AGORA2 Methylobacterium radiotolerans JCM 2831: Aminosugar metabolism
Organism: Methylobacterium radiotolerans JCM 2831
6 reactions and 12 genes.
Reactions are grouped by the subsystem they have in other AGORA2 strains.

1. Phosphoacetylglucosamine Mutase (ACGAMPM), EC 5.4.2.3
   N-acetyl-D-glucosamine 6-phosphate(2-) <-> N-Acetyl-D-glucosamine 1-phosphate  (cytoplasm)
   Genes: g.1428.peg.6218

2. UDP-N-Acetylglucosamine Diphosphorylase (UAGDP), EC 2.7.7.23
   N-Acetyl-D-glucosamine 1-phosphate + H+ + UTP -> Diphosphate + UDP-N-acetyl-alpha-D-glucosamine(2-)  (cytoplasm)
   Genes: 426355.14.2492_5_4.peg

3. UDP-N-Acetylglucosamine 4-Epimerase (UAG4E), EC 5.1.3.7
   UDP-N-acetyl-alpha-D-glucosamine(2-) <-> UDP-N-acetyl-D-galactosamine(2-)  (cytoplasm)
   Genes: g.1428.peg.2795 or g.1428.peg.2981 or g.1428.peg.657 or g.1428.peg.4793 or g.1428.peg.6186 or g.1428.peg.774 or g.1428.peg.107

4. UDP-N-acetylglucosamine acyltransferase (UAGAAT), EC 2.3.1.129
   (R)-3-Hydroxytetradecanoyl-[acyl-carrier protein] + UDP-N-acetyl-alpha-D-glucosamine(2-) <-> acyl carrier protein + UDP-3-O-(3-hydroxytetradecanoyl)-N-acetylglucosamine  (cytoplasm)
   Genes: g.1428.peg.2258

5. UDP-N-acetylglucosamine 1-carboxyvinyltransferase (EC 2.5.1.7) (UAGCVT_r)
   Phosphoenolpyruvate + UDP-N-acetyl-alpha-D-glucosamine(2-) <-> phosphate + UDP-N-acetyl-3-O-(1-carboxyvinyl)-D-glucosamine  (cytoplasm)
   Genes: g.1428.peg.2906

6. Glutamine-Fructose-6-Phosphate Transaminase (GF6PTA), EC 2.6.1.16
   D-Fructose 6-phosphate + L-glutamine -> D-Glucosamine 6-phosphate + L-glutamate  (cytoplasm)
   Genes: 426355.14.2490.peg